Osmoregulated periplasmic glucan (OPG) biosynthesis in Salipiger aestuarii

Class: Glycan metabolism. Proteins placed by automatic annotation (unreviewed entries).

Other members. Genes: ATI53_100249 (A0A327YQT0)
